Phytohormone action > brassinosteroid > biosynthesis > steroid 5-alpha-reductase (DET2)
Fragaria vesca, MapMan bin assignment (PLAZA 5.0)

Identifier: 11.3.1.3
Parent bin: Phytohormone action > brassinosteroid > biosynthesis

Genes assigned to this bin (1):
- FvH4_6g12130
